Organism: Corynebacterium matruchotii ATCC 14266. Proteins placed by automatic annotation (unreviewed entries).

Member: aconitate hydratase (EC 4.2.1.3); 2-methylisocitrate dehydratase (EC 4.2.1.99). Genes: acnA (HMPREF0299_6438, E0DF01)
  citrate = D-threo-isocitrate [RHEA:10336]
  (2S,3R)-3-hydroxybutane-1,2,3-tricarboxylate = 2-methyl-cis-aconitate + H2O [RHEA:17941]
Member: 2-methylisocitrate dehydratase (EC 4.2.1.99). Genes: leuC (HMPREF0299_5248, E0DHU2)
  (2S,3R)-3-hydroxybutane-1,2,3-tricarboxylate = 2-methyl-cis-aconitate + H2O [RHEA:17941]

Pathway: propanoate degradation (organic acid metabolism) in Corynebacterium matruchotii ATCC 14266.
